Organism: Oryza alta
Source: MapMan bin assignment (PLAZA 5.0)

Genes assigned to this bin (3):
- GWHGAZTO092575
- GWHGAZTO008282
- GWHGAZTO060654

MapMan bin: RNA processing > messenger ribonucleoparticle (mRNP) export > TREX-2 mRNP trafficking complex > centrin component CEN1/2
Identifier: 16.10.2.3
Parent bin: RNA processing > messenger ribonucleoparticle (mRNP) export > TREX-2 mRNP trafficking complex
